Selenocysteinyl-tRNA(Sec) biosynthesis in Limnobaculum parvum

Class: Aminoacyl-tRNA biosynthesis. Proteins placed by automatic annotation (unreviewed entries).

Sub-pathway: L-seryl-tRNA(Sec) from L-serine and tRNA(Sec)
Step 1 of 1: serine--tRNA ligase (EC 6.1.1.11). Genes: serS (HYN51_15990, A0A2Y9U254)
  tRNA(Sec) + L-serine + ATP = L-seryl-tRNA(Sec) + AMP + diphosphate + H(+) [RHEA:42580]
  tRNA(Ser) + L-serine + ATP = L-seryl-tRNA(Ser) + AMP + diphosphate + H(+) [RHEA:12292]

Sub-pathway: selenocysteinyl-tRNA(Sec) from L-seryl-tRNA(Sec) (bacterial route)
Step 1 of 1: L-seryl-tRNA(Sec) selenium transferase (EC 2.9.1.1). Genes: selA (HYN51_09230, A0A2Y9TYG0)
  L-seryl-tRNA(Sec) + selenophosphate + H(+) = L-selenocysteinyl-tRNA(Sec) + phosphate [RHEA:22728]
